Alternate Carbon Metabolism in Tissierella praeacuta DSM 18095
Subsystem of EMBL GEMs Tissierella praeacuta DSM 18095, a genome-scale metabolic model of Tissierella praeacuta DSM 18095. It holds 55 reactions and 42 genes.
The model file names no subsystems; reactions are grouped by the subsystem or pathway that their identifiers have in BiGG, VMH, KEGG or MetaCyc, so a group may be only a fragment of its pathway.

1. 2hh24dd hydratase (2HH24DDH1)
   H2O + 2-Hydroxyhepta-2-4-dienedioate → 2,4-Dihydroxyhept-2-enedioate  (cytosol)
   Genes: DYH41_RS00975

2. 2,4-dihydroxyhept-2-ene-1,7-dioic acid aldolase (DHEDAA), EC 4.1.2.52
   2,4-Dihydroxyhept-2-enedioate → Pyruvate + Succinic semialdehyde  (cytosol)

3. Acetyl-CoA:acetoacetyl-CoA transferase (ACACCT), EC 2.8.3.8
   Acetoacetate + Acetyl-CoA → Acetoacetyl-CoA + Acetate  (cytosol)
   Genes: DYH41_RS02080 and DYH41_RS02075

4. Alcohol dehydrogenase (glycerol) (ALCD19), EC 1.1.1.72
   D-Glyceraldehyde + H+ + NADH ⇌ Glycerol + NAD+  (cytosol)

5. Allantoate amidohydrolase (ALLTAMH), EC 3.5.3.9
   Allantoate + 2 H+ + 2 H2O → CO2 + 2 Ammonium + (-)-Ureidoglycolate  (cytosol)
   Genes: allC

6. N-acetyl-D-mannosamine kinase (AMANK), EC 2.7.1.60
   N-Acetyl-D-mannosamine + ATP → N-Acetyl-D-mannosamine 6-phosphate + ADP + H+  (cytosol)

7. N-acetylmannosamine 6-phosphate epimerase (AMANAPEr), EC 5.1.3.9
   N-Acetyl-D-mannosamine 6-phosphate ⇌ N-Acetyl-D-glucosamine 6-phosphate  (cytosol)

8. N-acetylglucosamine-6-phosphate deacetylase (AGDC), EC 3.5.1.25
   N-Acetyl-D-glucosamine 6-phosphate + H2O → Acetate + D-Glucosamine 6-phosphate  (cytosol)
   Genes: DYH41_RS02890

9. Glucosamine-6-phosphate deaminase (G6PDA), EC 3.5.99.6
   D-Glucosamine 6-phosphate + H2O → D-Fructose 6-phosphate + Ammonium  (cytosol)
   Genes: nagB

10. D-fructose 6-phosphate phosphatase (F6PP)
   D-Fructose 6-phosphate + H2O → D-Fructose + Phosphate  (cytosol)
   Genes: DYH41_RS05795

11. Hexokinase (D-fructose:ATP) (HEX7), EC 2.7.1.4
   ATP + D-Fructose → ADP + D-Fructose 6-phosphate + H+  (cytosol)

12. Xylose isomerase (XYLI2), EC 5.3.1.5
   D-Glucose ⇌ D-Fructose  (cytosol)

13. L-fucose isomerase (ARABDI), EC 5.3.1.3
   D Arabinose ⇌ D-Ribulose  (cytosol)
   Genes: mutS

14. Arginine deiminase (ARGDr), EC 3.5.3.6
   L-Arginine + H2O → L-Citrulline + Ammonium  (cytosol)
   Genes: DYH41_RS05465

15. Acetyl-CoA:butyrate-CoA transferase (BUTCT), EC 2.8.3.8
   Acetyl-CoA + Butyrate (n-C4:0) → Acetate + Butanoyl-CoA  (cytosol)
   Genes: DYH41_RS02080 and DYH41_RS02075

16. 3,5-cyclic-nucleotide phosphodiesterase (CDGUNPD)
   H2O + Cyclic diguanosine monophosphate → H+ + 5-Phosphoguanylyl(3->5)guanosine  (cytosol)
   Genes: DYH41_RS14380 or DYH41_RS12780 or DYH41_RS01265 or DYH41_RS01030 or WP_072975539.1 or DYH41_RS03445 or DYH41_RS02550

17. Cytidine hydrolase (CYTDH), EC 3.2.2.8
   Cytidine + H2O → Cytosine + D-Ribose  (cytosol)
   Genes: rihB or WP_084725276.1

18. Ribokinase (RBK), EC 2.7.1.15
   ATP + D-Ribose → ADP + H+ + Alpha-D-Ribose 5-phosphate  (cytosol)
   Genes: DYH41_RS06415 or DYH41_RS00965

19. Ribose 5-phosphate phosphatase (R5PP)
   H2O + Alpha-D-Ribose 5-phosphate → Phosphate + D-Ribose  (cytosol)
   Genes: DYH41_RS05795

20. Deoxyribokinase (DRBK), EC 2.7.1.15
   ATP + Deoxyribose → 2-Deoxy-D-ribose 5-phosphate + ADP + H+  (cytosol)
   Genes: DYH41_RS06415 or DYH41_RS00965

21. Deoxyribose-phosphate aldolase (DRPA), EC 4.1.2.4
   2-Deoxy-D-ribose 5-phosphate → Acetaldehyde + Glyceraldehyde 3-phosphate  (cytosol)
   Genes: deoC

22. Aldehyde dehydrogenase (acetaldehyde, NAD) (ALDD2x), EC 1.2.1.5
   Acetaldehyde + H2O + NAD+ → Acetate + 2 H+ + NADH  (cytosol)
   Genes: DYH41_RS13985

23. Tagatose-bisphosphate aldolase (TGBPA), EC 4.1.2.40
   D-Tagatose 1,6-biphosphate ⇌ Dihydroxyacetone phosphate + Glyceraldehyde 3-phosphate  (cytosol)

24. Alkaline phosphatase (ALKP), EC 3.1.3.2
   Dihydroxyacetone phosphate + H2O → Dihydroxyacetone + Phosphate  (cytosol)
   Genes: WP_084725059.1

25. Glycerol-3-phosphate dehydrogenase (NADP) (G3PD2), EC 1.1.1.94
   Glycerol 3-phosphate + NADP+ ⇌ Dihydroxyacetone phosphate + H+ + NADPH  (cytosol)
   Genes: DYH41_RS08445

26. Beta-fructofuranosidase (FFSD), EC 3.2.1.26
   H2O + Sucrose 6-phosphate → D-Fructose + D-Glucose 6-phosphate  (cytosol)
   Genes: cobU

27. Fructose-1-phosphate kinase (FRUK), EC 2.7.1.56
   ATP + D-Fructose 1-phosphate → ADP + D-Fructose 1,6-bisphosphate + H+  (cytosol)
   Genes: DYH41_RS10755

28. Glycerol-3-phosphatase (G3PT), EC 3.1.3.21
   Glycerol 3-phosphate + H2O → Glycerol + Phosphate  (cytosol)
   Genes: DYH41_RS05795

29. Galactitol-1-phosphate dehydrogenase (GLTPD), EC 1.1.1.251, 1.1.1.
   Galactitol 1-phosphate + NAD+ ⇌ H+ + NADH + D-Tagatose 6-phosphate  (cytosol)

30. Phosphofructokinase (PFK_2), EC 2.7.1.56
   ATP + D-Tagatose 6-phosphate → ADP + H+ + D-Tagatose 1,6-biphosphate  (cytosol)
   Genes: pfkA

31. Gluconokinase (GNK), EC 2.7.1.12
   ATP + D-Gluconate → 6-Phospho-D-gluconate + ADP + H+  (cytosol)
   Genes: DYH41_RS15065

32. 3-hydroxyadipyl-CoA dehydrogenase (NAD+) (HADPCOADH3), EC 1.1.1.35
   (3S)-3-Hydroxyadipyl-CoA + NAD+ ⇌ H+ + NADH + 3-Oxoadipyl-CoA  (cytosol)

33. Hydroxypyruvate isomerase (HPYRI), EC 5.3.1.22
   Hydroxypyruvate ⇌ 2-Hydroxy-3-oxopropanoate  (cytosol)

34. Tartronate semialdehyde reductase (TRSARr), EC 1.1.1.60
   2-Hydroxy-3-oxopropanoate + H+ + NADH ⇌ (R)-Glycerate + NAD+  (cytosol)
   Genes: DYH41_RS11080

35. Hydroxypyruvate reductase (NADH) (HPYRRx), EC 1.1.1.81
   H+ + Hydroxypyruvate + NADH → (R)-Glycerate + NAD+  (cytosol)
   Genes: DYH41_RS03585

36. Acetyl-CoA:hexanoate-CoA transferase (HXCT), EC 2.8.3.8
   Acetyl-CoA + Hexanoate (n-C6:0) → Acetate + Hexanoyl-CoA (n-C6:0CoA)  (cytosol)
   Genes: DYH41_RS02080 and DYH41_RS02075

37. Ketoinositol reductase (INOSR)
   Myo-Inositol + NADP+ ⇌ H+ + NADPH + 2-Inosose  (cytosol)

38. Lacaldehyde reductase (S-propane-1,2-diol forming) (LCARS), EC 1.1.1.77
   H+ + L-Lactaldehyde + NADH ⇌ (S)-Propane-1,2-diol + NAD+  (cytosol)
   Genes: DYH41_RS13985

39. Methylmalonyl-CoA mutase (MMM2), EC 5.4.99.2
   Succinyl-CoA → (R)-Methylmalonyl-CoA  (cytosol)
   Genes: DYH41_RS12390 and DYH41_RS12385

40. Methylmalonyl-CoA epimerase (MME), EC 5.1.99.1
   (R)-Methylmalonyl-CoA ⇌ (S)-Methylmalonyl-CoA  (cytosol)
   Genes: mce

41. Methylmalonyl-CoA decarboxylase (MMCD), EC 4.1.1.9
   H+ + (S)-Methylmalonyl-CoA → CO2 + Propanoyl-CoA  (cytosol)

42. Pyruvate synthase (POR3b)
   2-Oxobutanoate + CoA + Ferredoxin (oxidized form 4:2) ⇌ CO2 + H+ + Propanoyl-CoA + Ferredoxin (reduced form 4:2)  (cytosol)
   Genes: DYH41_RS03680 and DYH41_RS03675 and DYH41_RS03670 and DYH41_RS03665

43. 4-methyl-2-oxopentaoate dehydrogenase (ferredoxin) (VOR1b)
   4-Methyl-2-oxopentanoate + CoA + Ferredoxin (oxidized form 4:2) ⇌ CO2 + H+ + Isovaleryl-CoA + Ferredoxin (reduced form 4:2)  (cytosol)
   Genes: DYH41_RS03680 and DYH41_RS03675 and DYH41_RS03670 and DYH41_RS03665

44. 3-methyl-2-oxobutanoate dehydrogenase (ferredoxin) (VOR2b)
   3-Methyl-2-oxobutanoate + CoA + Ferredoxin (oxidized form 4:2) ⇌ CO2 + H+ + Isobutyryl-CoA + Ferredoxin (reduced form 4:2)  (cytosol)
   Genes: DYH41_RS03680 and DYH41_RS03675 and DYH41_RS03670 and DYH41_RS03665

45. 3-methyl-2-oxopentanoate dehydrogenase (ferredoxin) (VOR3b)
   (S)-3-Methyl-2-oxopentanoate + CoA + Ferredoxin (oxidized form 4:2) ⇌ CO2 + H+ + 2-Methylbutanoyl-CoA + Ferredoxin (reduced form 4:2)  (cytosol)
   Genes: DYH41_RS03680 and DYH41_RS03675 and DYH41_RS03670 and DYH41_RS03665

46. Phosphate acetyltransferase (PTA2), EC 2.3.1.8
   Phosphate + Propanoyl-CoA → CoA + Propanoyl phosphate  (cytosol)

47. Propionate kinase (PPAKr), EC 2.7.2.15
   ADP + Propanoyl phosphate ⇌ ATP + Propionate (n-C3:0)  (cytosol)
   Genes: DYH41_RS07820

48. Acetate-CoA ligase (ADP-forming) (ACCOAL), EC 6.2.1.13
   ATP + CoA + Propionate (n-C3:0) → ADP + Phosphate + Propanoyl-CoA  (cytosol)

49. Phosphomannomutase (PMANM), EC 5.4.2.8
   D-Mannose 1-phosphate ⇌ D-Mannose 6-phosphate  (cytosol)
   Genes: DYH41_RS10800

50. Mannose 6-phosphate phosphatase (MN6PP)
   H2O + D-Mannose 6-phosphate → D-Mannose + Phosphate  (cytosol)
   Genes: DYH41_RS05795

51. Hexokinase (D-mannose:ATP) (HEX4), EC 2.7.1.7
   ATP + D-Mannose → ADP + H+ + D-Mannose 6-phosphate  (cytosol)

52. UDPglucose 4-epimerase (UDPG4E), EC 5.1.3.2
   UDPglucose ⇌ UDPgalactose  (cytosol)
   Genes: DYH41_RS07960 or pseB

53. Uridine hydrolase (URIH), EC 3.2.2.3
   H2O + Uridine → D-Ribose + Uracil  (cytosol)
   Genes: rihB or WP_084725276.1

54. Xylose isomerase (XYLI1), EC 5.3.1.5
   D-Xylose ⇌ D-Xylulose  (cytosol)

55. Xylulokinase (XYLK), EC 2.7.1.17
   ATP + D-Xylulose → ADP + H+ + D-Xylulose 5-phosphate  (cytosol)
   Genes: xylB

Genes: DYH41_RS00975, DYH41_RS02080, DYH41_RS02075, DYH41_RS02890, DYH41_RS13985, WP_084725059.1, allC, mutS, DYH41_RS05465, DYH41_RS14380, DYH41_RS12780, DYH41_RS01265, DYH41_RS01030, WP_072975539.1, DYH41_RS03445, DYH41_RS02550, rihB, WP_084725276.1, DYH41_RS06415, DYH41_RS00965, deoC, DYH41_RS05795, cobU, DYH41_RS10755, DYH41_RS08445, nagB, DYH41_RS15065, DYH41_RS03585, mce, DYH41_RS12390, DYH41_RS12385, pfkA, DYH41_RS10800, DYH41_RS03680, DYH41_RS03675, DYH41_RS03670, DYH41_RS03665, DYH41_RS07820, DYH41_RS11080, DYH41_RS07960, pseB, xylB